# Coenzyme metabolism > tetrahydrofolate metabolism > tetrahydrofolate (THF) interconversions > 5-formyl-THF cycloligase

Organism: Cenchrus purpureus
Source: MapMan bin assignment (PLAZA 5.0)

Genes assigned to this bin (3):
- GWHGAORA006487
- GWHGAORA049316
- GWHGAORA049332

Identifier: 7.5.7.5
Parent bin: Coenzyme metabolism > tetrahydrofolate metabolism > tetrahydrofolate (THF) interconversions
